L-histidine biosynthesis in Zymoseptoria brevis

Class: Amino-acid biosynthesis. Proteins placed by automatic annotation (unreviewed entries).

Sub-pathway: L-histidine from 5-phospho-alpha-D-ribose 1-diphosphate
Step 1 of 9: ATP phosphoribosyltransferase (EC 2.4.2.17). Genes: TI39_contig483g00014 (A0A0F4GJC2)
  1-(5-phospho-beta-D-ribosyl)-ATP + diphosphate = 5-phospho-alpha-D-ribose 1-diphosphate + ATP [RHEA:18473]
Step 3 of 9: phosphoribosyl-AMP cyclohydrolase (EC 3.5.4.19); phosphoribosyl-ATP diphosphatase (EC 3.6.1.31); histidinol dehydrogenase (EC 1.1.1.23). Genes: TI39_contig4257g00001 (A0A0F4G9U5)
  1-(5-phospho-beta-D-ribosyl)-5'-AMP + H2O = 1-(5-phospho-beta-D-ribosyl)-5-[(5-phospho-beta-D-ribosylamino)methylideneamino]imidazole-4-carboxamide [RHEA:20049]
  1-(5-phospho-beta-D-ribosyl)-ATP + H2O = 1-(5-phospho-beta-D-ribosyl)-5'-AMP + diphosphate + H(+) [RHEA:22828]
  L-histidinol + 2 NAD(+) + H2O = L-histidine + 2 NADH + 3 H(+) [RHEA:20641]
Step 4 of 9: 1-(5-phosphoribosyl)-5-[(5-phosphoribosylamino)methylideneamino]imidazole-4-carboxamide isomerase (EC 5.3.1.16). Genes: TI39_contig4448g00002 (A0A0F4G7P8)
  1-(5-phospho-beta-D-ribosyl)-5-[(5-phospho-beta-D-ribosylamino)methylideneamino]imidazole-4-carboxamide = 5-[(5-phospho-1-deoxy-D-ribulos-1-ylimino)methylamino]-1-(5-phospho-beta-D-ribosyl)imidazole-4-carboxamide [RHEA:15469]
Step 5 of 9: imidazole glycerol-phosphate synthase (EC 4.3.2.10); glutaminase (EC 3.5.1.2). Genes: TI39_contig5829g00017 (A0A0F4G5V0)
  5-[(5-phospho-1-deoxy-D-ribulos-1-ylimino)methylamino]-1-(5-phospho-beta-D-ribosyl)imidazole-4-carboxamide + L-glutamine = D-erythro-1-(imidazol-4-yl)glycerol 3-phosphate + 5-amino-1-(5-phospho-beta-D-ribosyl)imidazole-4-carboxamide + L-glutamate + H(+) [RHEA:24793]
  L-glutamine + H2O = L-glutamate + NH4(+) [RHEA:15889]
Step 6 of 9: imidazoleglycerol-phosphate dehydratase (EC 4.2.1.19). Genes: TI39_contig677g00015 (A0A0F4GJC7)
  D-erythro-1-(imidazol-4-yl)glycerol 3-phosphate = 3-(imidazol-4-yl)-2-oxopropyl phosphate + H2O [RHEA:11040]
Step 8 of 9: histidinol-phosphatase (EC 3.1.3.15). Genes: TI39_contig476g00017 (A0A0F4GJR0)
  L-histidinol phosphate + H2O = L-histidinol + phosphate [RHEA:14465]
